Pathway: Inositol phosphate metabolism - Arachidicoccus ginsenosidivorans
KEGG pathway agi00562
Organism: Arachidicoccus ginsenosidivorans (Prokaryotes > Bacteria > Bacteroidota > Arachidicoccus)
The steps and any description are KEGG's general ones. This genome's genes are matched to them by orthology.
Class: Metabolism > Carbohydrate metabolism

[Reactions]
* 1-Phosphatidyl-D-myo-inositol => Inositol 1-phosphate. 1-Phosphatidyl-D-myo-inositol + H2O <=> Inositol 1-phosphate + 1,2-Diacyl-sn-glycerol (R03332, EC 3.1.4.3). Catalysed by phospholipase C: FSB73_20260.
* Glycerone phosphate => D-Glyceraldehyde 3-phosphate. D-Glyceraldehyde 3-phosphate <=> Glycerone phosphate (R01015, EC 5.3.1.1). Catalysed by triosephosphate isomerase (TIM): FSB73_11565.
* D-Glucose 6-phosphate <=> 1D-myo-Inositol 3-phosphate (R07324, EC 5.5.1.4). Catalysed by myo-inositol-1-phosphate synthase: FSB73_17585.
